Polypeptide chain elongation in Camelus ferus

Class: Protein biosynthesis. Proteins placed by automatic annotation (unreviewed entries).

Member: protein-synthesizing GTPase (EC 3.6.5.3). Genes: GFM1 (A0A8B6YK96)
  GTP + H2O = GDP + phosphate + H(+) [RHEA:19669]
